Regulon: BGIOSGA030019 targets (part 4 of 9)
Species: Oryza sativa Indica Group
Database: PlantRegMap
Method: promoter scan with the factor's binding motif, no further support

Genes with the motif in their promoter, continued:
BGIOSGA008472, BGIOSGA036231, BGIOSGA013586, BGIOSGA023930, BGIOSGA009380, BGIOSGA024572, BGIOSGA033396, BGIOSGA001985, BGIOSGA003901, BGIOSGA009924, BGIOSGA034690, BGIOSGA008088, BGIOSGA021897, BGIOSGA035511, BGIOSGA001724, BGIOSGA005464, BGIOSGA013743, BGIOSGA002598, BGIOSGA015145, BGIOSGA000495, BGIOSGA028799, BGIOSGA012339, BGIOSGA000386, BGIOSGA033220, BGIOSGA036598,
BGIOSGA037592, BGIOSGA010134, BGIOSGA033847, BGIOSGA021863, BGIOSGA009679, BGIOSGA038755, BGIOSGA020007, BGIOSGA009161, BGIOSGA026301, BGIOSGA017779, BGIOSGA029390, BGIOSGA001594, BGIOSGA007821, BGIOSGA009860, BGIOSGA038186, BGIOSGA038460, BGIOSGA018311, BGIOSGA023373, BGIOSGA035093, BGIOSGA007004, BGIOSGA037122, BGIOSGA036611, BGIOSGA026484, BGIOSGA023339, BGIOSGA001938,
BGIOSGA037452, BGIOSGA024764, BGIOSGA028022, BGIOSGA030946, BGIOSGA013268, BGIOSGA004730, BGIOSGA012532, BGIOSGA020476, BGIOSGA030465, BGIOSGA007145, BGIOSGA007458, BGIOSGA000214, BGIOSGA036041, BGIOSGA015667, BGIOSGA014742, BGIOSGA038428, BGIOSGA004233, BGIOSGA035891, BGIOSGA028068, BGIOSGA014697, BGIOSGA036339, BGIOSGA028146, BGIOSGA033305, BGIOSGA026979, BGIOSGA013967,
BGIOSGA023095, BGIOSGA020275, BGIOSGA012953, BGIOSGA038587, BGIOSGA020339, BGIOSGA009203, BGIOSGA007581, BGIOSGA024074, BGIOSGA013744, BGIOSGA040603, BGIOSGA007417, BGIOSGA004991, BGIOSGA032836, BGIOSGA036810, BGIOSGA011292, BGIOSGA018795, BGIOSGA035430, BGIOSGA025745, BGIOSGA033144, BGIOSGA031684, BGIOSGA028483, BGIOSGA037620, BGIOSGA037525, BGIOSGA027539, BGIOSGA029896,
BGIOSGA025668, BGIOSGA037709, BGIOSGA003034, BGIOSGA008498, BGIOSGA022405, BGIOSGA029258, BGIOSGA020432, BGIOSGA009591, BGIOSGA008925, BGIOSGA007956, BGIOSGA000706, BGIOSGA005009, BGIOSGA000039, BGIOSGA019886, BGIOSGA034542, BGIOSGA037952, BGIOSGA000571, BGIOSGA016517, BGIOSGA029761, BGIOSGA027987, BGIOSGA026008, BGIOSGA001542, BGIOSGA013722, BGIOSGA035923, BGIOSGA021661,
BGIOSGA006415, BGIOSGA017934, BGIOSGA031133, BGIOSGA011281, BGIOSGA031862, BGIOSGA004168, BGIOSGA002675, BGIOSGA011952, BGIOSGA016382, BGIOSGA017401, BGIOSGA012812, BGIOSGA022511, BGIOSGA035387, BGIOSGA027861, BGIOSGA024636, BGIOSGA007051, BGIOSGA006486, BGIOSGA024127, BGIOSGA033415, BGIOSGA011312, BGIOSGA000858, BGIOSGA028455, BGIOSGA000091, BGIOSGA033846, BGIOSGA034530,
BGIOSGA031464, BGIOSGA009042, BGIOSGA038324, BGIOSGA029542, BGIOSGA033759, BGIOSGA031699, BGIOSGA018545, BGIOSGA038471, BGIOSGA007480, BGIOSGA031664, BGIOSGA027009, BGIOSGA024060, BGIOSGA036565, BGIOSGA000454, BGIOSGA012595, BGIOSGA027029, BGIOSGA017076, BGIOSGA033014, BGIOSGA022842, BGIOSGA025875, BGIOSGA032729, BGIOSGA009189, BGIOSGA023813, BGIOSGA006694, BGIOSGA039357,
BGIOSGA005091, BGIOSGA008183, BGIOSGA010914, BGIOSGA023125, BGIOSGA027132, BGIOSGA004812, BGIOSGA015259, BGIOSGA006874, BGIOSGA004325, BGIOSGA017523, BGIOSGA002165, BGIOSGA004382, BGIOSGA020062, BGIOSGA034462, BGIOSGA029426, BGIOSGA008200, BGIOSGA014852, BGIOSGA027672, BGIOSGA022826, BGIOSGA034762, BGIOSGA026227, BGIOSGA024511, BGIOSGA012010, BGIOSGA002488, BGIOSGA004480,
BGIOSGA019522, BGIOSGA020285, BGIOSGA038148, BGIOSGA006686, BGIOSGA038064, BGIOSGA026657, BGIOSGA012663, BGIOSGA023785, BGIOSGA000873, BGIOSGA024133, BGIOSGA018678, BGIOSGA014358, BGIOSGA037757, BGIOSGA016414, BGIOSGA009647, BGIOSGA009759, BGIOSGA035073, BGIOSGA012721, BGIOSGA026451, BGIOSGA032587, BGIOSGA005183, BGIOSGA012435, BGIOSGA012886, BGIOSGA025730, BGIOSGA022567,
BGIOSGA015437, BGIOSGA012756, BGIOSGA016578, BGIOSGA014549, BGIOSGA008054, BGIOSGA027775, BGIOSGA013643, BGIOSGA015822, BGIOSGA025318, BGIOSGA003857, BGIOSGA007012, BGIOSGA012155, BGIOSGA000232, BGIOSGA003969, BGIOSGA039993, BGIOSGA027552, BGIOSGA021645, BGIOSGA007651, BGIOSGA026439, BGIOSGA012438, BGIOSGA011259, BGIOSGA010238, BGIOSGA025568, BGIOSGA005674, BGIOSGA035599,
BGIOSGA038649, BGIOSGA000121, BGIOSGA026101, BGIOSGA022829, BGIOSGA001893, BGIOSGA029706, BGIOSGA037661, BGIOSGA003391, BGIOSGA009196, BGIOSGA001200, BGIOSGA032036, BGIOSGA013402, BGIOSGA015480, BGIOSGA014888, BGIOSGA027496, BGIOSGA004302, BGIOSGA032212, BGIOSGA013745, BGIOSGA004166, BGIOSGA031755, BGIOSGA019112, BGIOSGA014902, BGIOSGA020117, BGIOSGA027397, BGIOSGA005436,
BGIOSGA029472, BGIOSGA037831, BGIOSGA029459, BGIOSGA034409, BGIOSGA013243, BGIOSGA011340, BGIOSGA020894, BGIOSGA012468, BGIOSGA033457, BGIOSGA021772, BGIOSGA039544, BGIOSGA013564, BGIOSGA005194, BGIOSGA032048, BGIOSGA004216, BGIOSGA003387, BGIOSGA032110, BGIOSGA036595, BGIOSGA034928, BGIOSGA004394, BGIOSGA036983, BGIOSGA020151, BGIOSGA028731, BGIOSGA032666, BGIOSGA009728,
BGIOSGA020104, BGIOSGA000387, BGIOSGA030328, BGIOSGA035534, BGIOSGA036342, BGIOSGA012942, BGIOSGA033857, BGIOSGA035465, BGIOSGA019436, BGIOSGA009781, BGIOSGA008478, BGIOSGA015816, BGIOSGA023386, BGIOSGA003827, BGIOSGA017061, BGIOSGA008553, BGIOSGA019358, BGIOSGA024540, BGIOSGA014548, BGIOSGA003617, BGIOSGA004970, BGIOSGA035274, BGIOSGA035395, BGIOSGA040537, BGIOSGA005203,
BGIOSGA031942, BGIOSGA000622, BGIOSGA012645, BGIOSGA038102, BGIOSGA025005, BGIOSGA012122, BGIOSGA035900, BGIOSGA000896, BGIOSGA024866, BGIOSGA024679, BGIOSGA024580, BGIOSGA008229, BGIOSGA035655, BGIOSGA025762, BGIOSGA035817, BGIOSGA005403, BGIOSGA007039, BGIOSGA019724, BGIOSGA028807, BGIOSGA006941, BGIOSGA012996, BGIOSGA001935, BGIOSGA000550, BGIOSGA000299, BGIOSGA029940,
BGIOSGA013888, BGIOSGA001796, BGIOSGA013640, BGIOSGA019330, BGIOSGA028036, BGIOSGA010929, BGIOSGA006497, BGIOSGA014692, BGIOSGA015762, BGIOSGA010118, BGIOSGA003966, BGIOSGA034395, BGIOSGA027675, BGIOSGA030099, BGIOSGA025410, BGIOSGA031538, BGIOSGA024441, BGIOSGA014750, BGIOSGA013356, BGIOSGA017758, BGIOSGA027896, BGIOSGA021524, BGIOSGA017472, BGIOSGA001365, BGIOSGA019058,
BGIOSGA034322, BGIOSGA018042, BGIOSGA019277, BGIOSGA030041, BGIOSGA022379, BGIOSGA001891, BGIOSGA012869, BGIOSGA028868, BGIOSGA001345, BGIOSGA012827, BGIOSGA006107, BGIOSGA026884, BGIOSGA036136, BGIOSGA000341, BGIOSGA010008, BGIOSGA028685, BGIOSGA037926, BGIOSGA037544, BGIOSGA021892, BGIOSGA020947, BGIOSGA016483, BGIOSGA021312, BGIOSGA009805, BGIOSGA037622, BGIOSGA017509,
BGIOSGA014754, BGIOSGA020134, BGIOSGA036072, BGIOSGA011386, BGIOSGA018089, BGIOSGA024766, BGIOSGA017343, BGIOSGA038934, BGIOSGA018791, BGIOSGA036132, BGIOSGA033248, BGIOSGA026688, BGIOSGA003609, BGIOSGA027151, BGIOSGA037889, BGIOSGA011387, BGIOSGA014748, BGIOSGA014206, BGIOSGA026404, BGIOSGA009856, BGIOSGA004748, BGIOSGA003687, BGIOSGA034314, BGIOSGA004038, BGIOSGA019068,
BGIOSGA018100, BGIOSGA030973, BGIOSGA027906, BGIOSGA013006, BGIOSGA035198, BGIOSGA029431, BGIOSGA006991, BGIOSGA024606, BGIOSGA020194, BGIOSGA010266, BGIOSGA018178, BGIOSGA016643, BGIOSGA040542, BGIOSGA008857, BGIOSGA026080, BGIOSGA019042, BGIOSGA005025, BGIOSGA031799, BGIOSGA023246, BGIOSGA012016, BGIOSGA016826, BGIOSGA033883, BGIOSGA019456, BGIOSGA037455, BGIOSGA036447,
BGIOSGA020884, BGIOSGA002419, BGIOSGA002427, BGIOSGA015821, BGIOSGA027985, BGIOSGA011598, BGIOSGA006540, BGIOSGA020549, BGIOSGA037856, BGIOSGA016217, BGIOSGA005656, BGIOSGA020220, BGIOSGA011509, BGIOSGA022512, BGIOSGA018552, BGIOSGA003339, BGIOSGA004914, BGIOSGA025493, BGIOSGA013077, BGIOSGA009444, BGIOSGA020122, BGIOSGA023742, BGIOSGA033290, BGIOSGA031252, BGIOSGA031363,
BGIOSGA010878, BGIOSGA008071, BGIOSGA024615, BGIOSGA025135, BGIOSGA002460, BGIOSGA038908, BGIOSGA026537, BGIOSGA017330, BGIOSGA001731, BGIOSGA003730, BGIOSGA028988, BGIOSGA007001, BGIOSGA000624, BGIOSGA022748, BGIOSGA021704, BGIOSGA013028, BGIOSGA028155, BGIOSGA020424, BGIOSGA001591, BGIOSGA020222, BGIOSGA030589, BGIOSGA002797, BGIOSGA026981, BGIOSGA026402, BGIOSGA035065,
BGIOSGA012261, BGIOSGA022966, BGIOSGA012870, BGIOSGA011818, BGIOSGA035933, BGIOSGA030784, BGIOSGA007233, BGIOSGA019895, BGIOSGA013679, BGIOSGA026926, BGIOSGA022635, BGIOSGA024399, BGIOSGA003300, BGIOSGA024011, BGIOSGA035253, BGIOSGA003767, BGIOSGA031136, BGIOSGA039149, BGIOSGA015108, BGIOSGA000404, BGIOSGA015198, BGIOSGA037371, BGIOSGA002229, BGIOSGA002922, BGIOSGA006799,
BGIOSGA006989, BGIOSGA035812, BGIOSGA033935, BGIOSGA010106, BGIOSGA023225, BGIOSGA026422, BGIOSGA034847, BGIOSGA001749, BGIOSGA011162, BGIOSGA028931, BGIOSGA019247, BGIOSGA022590, BGIOSGA016784, BGIOSGA000491, BGIOSGA009435, BGIOSGA035368, BGIOSGA023552, BGIOSGA024107, BGIOSGA011746, BGIOSGA007243, BGIOSGA018602, BGIOSGA002745, BGIOSGA033034, BGIOSGA030675, BGIOSGA035205,
BGIOSGA009206, BGIOSGA001936, BGIOSGA003886, BGIOSGA008540, BGIOSGA029466, BGIOSGA019959, BGIOSGA025750, BGIOSGA017393, BGIOSGA026203, BGIOSGA004926, BGIOSGA036993, BGIOSGA033680, BGIOSGA011192, BGIOSGA022176, BGIOSGA026889, BGIOSGA035822, BGIOSGA034854, BGIOSGA018268, BGIOSGA000496, BGIOSGA035841, BGIOSGA013676, BGIOSGA009217, BGIOSGA026235, BGIOSGA021675, BGIOSGA035731,
BGIOSGA040703, BGIOSGA036075, BGIOSGA039708, BGIOSGA012728, BGIOSGA009170, BGIOSGA031055, BGIOSGA010439, BGIOSGA009571, BGIOSGA005931, BGIOSGA037567, BGIOSGA032875, BGIOSGA000639, BGIOSGA033357, BGIOSGA010032, BGIOSGA037885, BGIOSGA026430, BGIOSGA019969, BGIOSGA028510, BGIOSGA031997, BGIOSGA019408, BGIOSGA029696, BGIOSGA005276, BGIOSGA018318, BGIOSGA037246, BGIOSGA024739,
BGIOSGA026012, BGIOSGA015934, BGIOSGA011877, BGIOSGA017514, BGIOSGA013056, BGIOSGA017237, BGIOSGA013710, BGIOSGA003255, BGIOSGA032380, BGIOSGA025379, BGIOSGA038276, BGIOSGA009344, BGIOSGA017108, BGIOSGA007430, BGIOSGA001650, BGIOSGA033168, BGIOSGA002862, BGIOSGA009553, BGIOSGA023416, BGIOSGA039417, BGIOSGA014351, BGIOSGA024988, BGIOSGA031928, BGIOSGA033600, BGIOSGA007186,
BGIOSGA007619, BGIOSGA001714, BGIOSGA025747, BGIOSGA012605, BGIOSGA022965, BGIOSGA017100, BGIOSGA013823, BGIOSGA007886, BGIOSGA016313, BGIOSGA008197, BGIOSGA014062, BGIOSGA000802, BGIOSGA039769, BGIOSGA027962, BGIOSGA019650, BGIOSGA022359, BGIOSGA026248, BGIOSGA025949, BGIOSGA017708, BGIOSGA005844, BGIOSGA033197, BGIOSGA015304, BGIOSGA029515, BGIOSGA035007, BGIOSGA017982,
BGIOSGA009451, BGIOSGA003924, BGIOSGA011063, BGIOSGA029014, BGIOSGA015341, BGIOSGA017373, BGIOSGA010985, BGIOSGA037635, BGIOSGA033662, BGIOSGA002503, BGIOSGA033400, BGIOSGA034016, BGIOSGA038256, BGIOSGA009003, BGIOSGA027638, BGIOSGA011316, BGIOSGA010886, BGIOSGA025595, BGIOSGA021864, BGIOSGA000482, BGIOSGA025923, BGIOSGA014864, BGIOSGA004901, BGIOSGA025472, BGIOSGA014047,
BGIOSGA026923, BGIOSGA008342, BGIOSGA021815, BGIOSGA020913, BGIOSGA037366, BGIOSGA002204, BGIOSGA020892, BGIOSGA036590, BGIOSGA037350, BGIOSGA028374, BGIOSGA023086, BGIOSGA008108, BGIOSGA004071, BGIOSGA012128, BGIOSGA014137, BGIOSGA029865, BGIOSGA003168, BGIOSGA015009, BGIOSGA027261, BGIOSGA025358, BGIOSGA012588, BGIOSGA025530, BGIOSGA022118, BGIOSGA028304, BGIOSGA007097,
BGIOSGA008283, BGIOSGA034366, BGIOSGA003341, BGIOSGA022542, BGIOSGA011581, BGIOSGA036767, BGIOSGA008754, BGIOSGA008332, BGIOSGA037276, BGIOSGA036929, BGIOSGA029351, BGIOSGA005711, BGIOSGA021588, BGIOSGA001004, BGIOSGA000514, BGIOSGA024431, BGIOSGA007037, BGIOSGA022705, BGIOSGA008072, BGIOSGA024610, BGIOSGA029318, BGIOSGA039744, BGIOSGA020311, BGIOSGA027520, BGIOSGA007048,
BGIOSGA031176, BGIOSGA038672, BGIOSGA017700, BGIOSGA022317, BGIOSGA023083, BGIOSGA011280, BGIOSGA007351, BGIOSGA002174, BGIOSGA010815, BGIOSGA021136, BGIOSGA002084, BGIOSGA001853, BGIOSGA022709, BGIOSGA035475, BGIOSGA001319, BGIOSGA036317, BGIOSGA006172, BGIOSGA027636, BGIOSGA032321, BGIOSGA002567, BGIOSGA005109, BGIOSGA002625, BGIOSGA019893, BGIOSGA005669, BGIOSGA015940,
BGIOSGA014198, BGIOSGA037864, BGIOSGA007780, BGIOSGA014944, BGIOSGA019410, BGIOSGA028916, BGIOSGA011577, BGIOSGA020310, BGIOSGA010876, BGIOSGA007312, BGIOSGA003194, BGIOSGA015507, BGIOSGA013285, BGIOSGA029379, BGIOSGA019037, BGIOSGA003893, BGIOSGA031323, BGIOSGA030721, BGIOSGA011526, BGIOSGA009884, BGIOSGA032974, BGIOSGA012533, BGIOSGA016997, BGIOSGA010353, BGIOSGA029904,
BGIOSGA003084, BGIOSGA035971, BGIOSGA024169, BGIOSGA014507, BGIOSGA009975, BGIOSGA035835, BGIOSGA028297, BGIOSGA005286, BGIOSGA037638, BGIOSGA030758, BGIOSGA013038, BGIOSGA006734, BGIOSGA014923, BGIOSGA026186, BGIOSGA002040, BGIOSGA021177, BGIOSGA033773, BGIOSGA026751, BGIOSGA000424, BGIOSGA026567, BGIOSGA024188, BGIOSGA001500, BGIOSGA005665, BGIOSGA032468, BGIOSGA036165,
BGIOSGA019193, BGIOSGA000662, BGIOSGA018797, BGIOSGA029243, BGIOSGA036792, BGIOSGA026829, BGIOSGA025251, BGIOSGA013068, BGIOSGA004669, BGIOSGA035351, BGIOSGA000249, BGIOSGA011012, BGIOSGA027874, BGIOSGA015558, BGIOSGA012231, BGIOSGA006997, BGIOSGA036394, BGIOSGA011492, BGIOSGA035929, BGIOSGA025144, BGIOSGA022781, BGIOSGA004520, BGIOSGA029877, BGIOSGA010938, BGIOSGA039978,
BGIOSGA031387, BGIOSGA033734, BGIOSGA014992, BGIOSGA020840, BGIOSGA006356, BGIOSGA016298, BGIOSGA024745, BGIOSGA031867, BGIOSGA033293, BGIOSGA001223, BGIOSGA037069, BGIOSGA024735, BGIOSGA029520, BGIOSGA007225, BGIOSGA025884, BGIOSGA011101, BGIOSGA007276, BGIOSGA004643, BGIOSGA017932, BGIOSGA035728, BGIOSGA040593, BGIOSGA006789, BGIOSGA018567, BGIOSGA000947, BGIOSGA012764,
BGIOSGA016144, BGIOSGA040586, BGIOSGA035748, BGIOSGA000475, BGIOSGA036487, BGIOSGA020391, BGIOSGA009120, BGIOSGA017074, BGIOSGA018381, BGIOSGA023983, BGIOSGA021967, BGIOSGA025620, BGIOSGA012675, BGIOSGA019239, BGIOSGA029191, BGIOSGA008326, BGIOSGA010141, BGIOSGA001199, BGIOSGA008572, BGIOSGA037634, BGIOSGA003448, BGIOSGA006347, BGIOSGA010194, BGIOSGA024946, BGIOSGA020732,
BGIOSGA031824, BGIOSGA026619, BGIOSGA033345, BGIOSGA032640, BGIOSGA010196, BGIOSGA025208, BGIOSGA013688, BGIOSGA016112, BGIOSGA002860, BGIOSGA005966, BGIOSGA032649, BGIOSGA000275, BGIOSGA003708, BGIOSGA025988, BGIOSGA005113, BGIOSGA026629, BGIOSGA038629, BGIOSGA017289, BGIOSGA016540, BGIOSGA010912, BGIOSGA025956, BGIOSGA027878, BGIOSGA040607, BGIOSGA010229, BGIOSGA026224,
BGIOSGA036749, BGIOSGA033885, BGIOSGA035565, BGIOSGA033942, BGIOSGA032740, BGIOSGA036274, BGIOSGA012537, BGIOSGA023535, BGIOSGA009837, BGIOSGA027917, BGIOSGA018663, BGIOSGA017308, BGIOSGA020652, BGIOSGA004990, BGIOSGA030541, BGIOSGA038444, BGIOSGA020822, BGIOSGA009635, BGIOSGA038261, BGIOSGA009094, BGIOSGA032934, BGIOSGA005907, BGIOSGA034644, BGIOSGA011116, BGIOSGA009192,
BGIOSGA024613, BGIOSGA031716, BGIOSGA003021, BGIOSGA018778, BGIOSGA002061, BGIOSGA004570, BGIOSGA001657, BGIOSGA014872, BGIOSGA002367, BGIOSGA001685, BGIOSGA029188, BGIOSGA003996, BGIOSGA022628, BGIOSGA018043, BGIOSGA015734, BGIOSGA005493, BGIOSGA013352, BGIOSGA001368, BGIOSGA012356, BGIOSGA009600, BGIOSGA008509, BGIOSGA034817, BGIOSGA012116, BGIOSGA019984, BGIOSGA040524,
BGIOSGA008636, BGIOSGA001558, BGIOSGA030854, BGIOSGA008292, BGIOSGA000453, BGIOSGA001739, BGIOSGA002365, BGIOSGA016459, BGIOSGA033645, BGIOSGA007374, BGIOSGA019117, BGIOSGA017097, BGIOSGA005221, BGIOSGA000429, BGIOSGA040645, BGIOSGA017104, BGIOSGA013549, BGIOSGA033165, BGIOSGA033143, BGIOSGA015779, BGIOSGA013723, BGIOSGA024061, BGIOSGA005062, BGIOSGA017628, BGIOSGA005992,
BGIOSGA011446, BGIOSGA011898, BGIOSGA013642, BGIOSGA003061, BGIOSGA020587, BGIOSGA008593, BGIOSGA028162, BGIOSGA001040, BGIOSGA023623, BGIOSGA000109, BGIOSGA013893, BGIOSGA016588, BGIOSGA033409, BGIOSGA023291, BGIOSGA037027, BGIOSGA031244, BGIOSGA011502, BGIOSGA019515, BGIOSGA026068, BGIOSGA032614, BGIOSGA019777, BGIOSGA012048, BGIOSGA030709, BGIOSGA030257, BGIOSGA013419,
BGIOSGA037609, BGIOSGA024701, BGIOSGA031003, BGIOSGA017738, BGIOSGA007530, BGIOSGA005534, BGIOSGA010450, BGIOSGA021987, BGIOSGA035461, BGIOSGA037499, BGIOSGA027238, BGIOSGA004264, BGIOSGA005877, BGIOSGA012175, BGIOSGA015634, BGIOSGA027357, BGIOSGA009193, BGIOSGA018156, BGIOSGA024050, BGIOSGA006452, BGIOSGA023036, BGIOSGA036315, BGIOSGA007492, BGIOSGA014798, BGIOSGA022516,
BGIOSGA020670, BGIOSGA015221, BGIOSGA025281, BGIOSGA019444, BGIOSGA016884, BGIOSGA033134, BGIOSGA033010, BGIOSGA007644, BGIOSGA001747, BGIOSGA017925, BGIOSGA017250, BGIOSGA013280, BGIOSGA032657, BGIOSGA008076, BGIOSGA026242, BGIOSGA037202, BGIOSGA030455, BGIOSGA006479, BGIOSGA014445, BGIOSGA029327, BGIOSGA019152, BGIOSGA000158, BGIOSGA024085, BGIOSGA020027, BGIOSGA037942,
BGIOSGA028585, BGIOSGA022059, BGIOSGA012103, BGIOSGA007977, BGIOSGA026931, BGIOSGA036284, BGIOSGA029110, BGIOSGA006253, BGIOSGA005318, BGIOSGA015373, BGIOSGA039421, BGIOSGA023730, BGIOSGA022596, BGIOSGA000899, BGIOSGA022953, BGIOSGA028759, BGIOSGA035101, BGIOSGA011229, BGIOSGA024290, BGIOSGA000989, BGIOSGA011118, BGIOSGA005337, BGIOSGA024330, BGIOSGA021795, BGIOSGA004673,
BGIOSGA005371, BGIOSGA025744, BGIOSGA027424, BGIOSGA018133, BGIOSGA026175, BGIOSGA030304, BGIOSGA016505, BGIOSGA020163, BGIOSGA010188, BGIOSGA014808, BGIOSGA029042, BGIOSGA023345, BGIOSGA031873, BGIOSGA020540, BGIOSGA037500, BGIOSGA028726, BGIOSGA027274, BGIOSGA023975, BGIOSGA007377, BGIOSGA030862, BGIOSGA029765, BGIOSGA021514, BGIOSGA001202, BGIOSGA025316, BGIOSGA019179,
BGIOSGA037979, BGIOSGA023326, BGIOSGA021062, BGIOSGA024015, BGIOSGA018605, BGIOSGA012754, BGIOSGA035450, BGIOSGA011421, BGIOSGA004120, BGIOSGA004039, BGIOSGA019184, BGIOSGA008421, BGIOSGA013247, BGIOSGA018821, BGIOSGA002869, BGIOSGA005191, BGIOSGA013348, BGIOSGA016240, BGIOSGA028121, BGIOSGA005376, BGIOSGA011374, BGIOSGA017362, BGIOSGA025888, BGIOSGA015367, BGIOSGA030357,
BGIOSGA000653, BGIOSGA013983, BGIOSGA031559, BGIOSGA027799, BGIOSGA030677, BGIOSGA000444, BGIOSGA004004, BGIOSGA006004, BGIOSGA024637, BGIOSGA011327, BGIOSGA015943, BGIOSGA033252, BGIOSGA033387, BGIOSGA030588, BGIOSGA025373, BGIOSGA037708, BGIOSGA027484, BGIOSGA023090, BGIOSGA034410, BGIOSGA009268, BGIOSGA017865, BGIOSGA035527, BGIOSGA025814, BGIOSGA023407, BGIOSGA020902,
BGIOSGA007035, BGIOSGA019322, BGIOSGA017718, BGIOSGA030226, BGIOSGA011592, BGIOSGA033719, BGIOSGA024105, BGIOSGA016803, BGIOSGA009231, BGIOSGA021174, BGIOSGA006272, BGIOSGA014785, BGIOSGA028617, BGIOSGA035676, BGIOSGA013631, BGIOSGA002050, BGIOSGA014568, BGIOSGA001054, BGIOSGA002796, BGIOSGA028088, BGIOSGA024072, BGIOSGA006314, BGIOSGA026031, BGIOSGA002812, BGIOSGA013910,
BGIOSGA038644, BGIOSGA031426, BGIOSGA001422, BGIOSGA000731, BGIOSGA030182, BGIOSGA004708, BGIOSGA007000, BGIOSGA008087, BGIOSGA034605, BGIOSGA011466, BGIOSGA003296, BGIOSGA024089, BGIOSGA023609, BGIOSGA017417, BGIOSGA011209, BGIOSGA031605, BGIOSGA039522, BGIOSGA002004, BGIOSGA017722, BGIOSGA031347, BGIOSGA009235, BGIOSGA029174, BGIOSGA010346, BGIOSGA020661, BGIOSGA002377,
BGIOSGA009918, BGIOSGA024004, BGIOSGA015162, BGIOSGA024083, BGIOSGA023544, BGIOSGA005714, BGIOSGA023972, BGIOSGA031127, BGIOSGA014101, BGIOSGA006470, BGIOSGA014638, BGIOSGA037425, BGIOSGA013940, BGIOSGA034846, BGIOSGA012480, BGIOSGA014297, BGIOSGA024939, BGIOSGA032104, BGIOSGA000330, BGIOSGA024049, BGIOSGA025240, BGIOSGA035995, BGIOSGA013175, BGIOSGA008843, BGIOSGA033679,
BGIOSGA004987, BGIOSGA020411, BGIOSGA015008, BGIOSGA002705, BGIOSGA012399, BGIOSGA023226, BGIOSGA027182, BGIOSGA000940, BGIOSGA010877, BGIOSGA001895, BGIOSGA034875, BGIOSGA029368, BGIOSGA010920, BGIOSGA012029, BGIOSGA027327, BGIOSGA027374, BGIOSGA036292, BGIOSGA003678, BGIOSGA030042, BGIOSGA009537, BGIOSGA003094, BGIOSGA035656, BGIOSGA037998, BGIOSGA003869, BGIOSGA035965,
BGIOSGA009844, BGIOSGA022665, BGIOSGA002415, BGIOSGA003272, BGIOSGA002739, BGIOSGA015301, BGIOSGA021169, BGIOSGA026462, BGIOSGA024207, BGIOSGA035966, BGIOSGA027849, BGIOSGA002167, BGIOSGA012607, BGIOSGA035800, BGIOSGA011886, BGIOSGA024956, BGIOSGA018216, BGIOSGA032002, BGIOSGA036923, BGIOSGA039467, BGIOSGA032295, BGIOSGA029757, BGIOSGA031507, BGIOSGA024374, BGIOSGA009903,
BGIOSGA013630, BGIOSGA018962, BGIOSGA035990, BGIOSGA005053, BGIOSGA031974, BGIOSGA022387, BGIOSGA017869, BGIOSGA013700, BGIOSGA036059, BGIOSGA027618, BGIOSGA005481, BGIOSGA023154, BGIOSGA010081, BGIOSGA003377, BGIOSGA010673, BGIOSGA034371, BGIOSGA037886, BGIOSGA018290, BGIOSGA027856, BGIOSGA008706, BGIOSGA038678, BGIOSGA032571, BGIOSGA004898, BGIOSGA029342, BGIOSGA036355,
BGIOSGA029120, BGIOSGA012860, BGIOSGA028968, BGIOSGA020056, BGIOSGA021782, BGIOSGA032555, BGIOSGA030764, BGIOSGA006576, BGIOSGA007378, BGIOSGA031338, BGIOSGA004866, BGIOSGA018183, BGIOSGA027880, BGIOSGA033659, BGIOSGA002238, BGIOSGA000013, BGIOSGA021346, BGIOSGA030950, BGIOSGA024220, BGIOSGA002917, BGIOSGA016347, BGIOSGA025273, BGIOSGA012144, BGIOSGA006738, BGIOSGA006687,
BGIOSGA017881, BGIOSGA020734, BGIOSGA012063, BGIOSGA007766, BGIOSGA007502, BGIOSGA027767, BGIOSGA028034, BGIOSGA018971, BGIOSGA029401, BGIOSGA028553, BGIOSGA036204, BGIOSGA031887, BGIOSGA032947, BGIOSGA034529, BGIOSGA036139, BGIOSGA020055, BGIOSGA034643, BGIOSGA030745, BGIOSGA008019, BGIOSGA017959, BGIOSGA031975, BGIOSGA038494, BGIOSGA006275, BGIOSGA031695, BGIOSGA014664,
BGIOSGA023429, BGIOSGA019514, BGIOSGA033166, BGIOSGA008610, BGIOSGA019291, BGIOSGA028708, BGIOSGA007180, BGIOSGA027095, BGIOSGA039838, BGIOSGA013916, BGIOSGA018292, BGIOSGA033487, BGIOSGA025337, BGIOSGA011653, BGIOSGA000961, BGIOSGA034882, BGIOSGA038253, BGIOSGA004597, BGIOSGA000045, BGIOSGA007965, BGIOSGA021861, BGIOSGA032912, BGIOSGA038193, BGIOSGA018858, BGIOSGA037812,
BGIOSGA018863, BGIOSGA004801, BGIOSGA015395, BGIOSGA009935, BGIOSGA024845, BGIOSGA006577, BGIOSGA033626, BGIOSGA017096, BGIOSGA016348, BGIOSGA001992, BGIOSGA015069, BGIOSGA012885, BGIOSGA020329, BGIOSGA015899, BGIOSGA011874, BGIOSGA018680, BGIOSGA025984, BGIOSGA018688, BGIOSGA020893, BGIOSGA021565, BGIOSGA025928, BGIOSGA023079, BGIOSGA003947, BGIOSGA033746, BGIOSGA030398,
BGIOSGA003758, BGIOSGA026003, BGIOSGA011506, BGIOSGA022509, BGIOSGA031297, BGIOSGA004988, BGIOSGA037126, BGIOSGA013767, BGIOSGA015555, BGIOSGA001338, BGIOSGA030587, BGIOSGA006704, BGIOSGA016515, BGIOSGA000205, BGIOSGA033819, BGIOSGA008652, BGIOSGA018804, BGIOSGA021594, BGIOSGA005666, BGIOSGA007659, BGIOSGA000844, BGIOSGA007758, BGIOSGA030020, BGIOSGA023569, BGIOSGA015877,
BGIOSGA038290, BGIOSGA022883, BGIOSGA038298, BGIOSGA022306, BGIOSGA003829, BGIOSGA017411, BGIOSGA008905, BGIOSGA005225, BGIOSGA020469, BGIOSGA001385, BGIOSGA007911, BGIOSGA017209, BGIOSGA005613, BGIOSGA017322, BGIOSGA028026, BGIOSGA010159, BGIOSGA002775, BGIOSGA018435, BGIOSGA027961, BGIOSGA030078, BGIOSGA016224, BGIOSGA000372, BGIOSGA021578, BGIOSGA009834, BGIOSGA027649,
BGIOSGA001502, BGIOSGA007500, BGIOSGA037855, BGIOSGA028604, BGIOSGA027953, BGIOSGA019460, BGIOSGA024681, BGIOSGA023022, BGIOSGA003343, BGIOSGA013693, BGIOSGA019222, BGIOSGA029182, BGIOSGA019437, BGIOSGA019642, BGIOSGA002256, BGIOSGA018487, BGIOSGA025013, BGIOSGA029514, BGIOSGA012589, BGIOSGA030974, BGIOSGA029279, BGIOSGA027945, BGIOSGA001093, BGIOSGA032566, BGIOSGA030884,
BGIOSGA035852, BGIOSGA029044, BGIOSGA018949, BGIOSGA019688, BGIOSGA016524, BGIOSGA010342, BGIOSGA031700, BGIOSGA017372, BGIOSGA014202, BGIOSGA023533, BGIOSGA005693, BGIOSGA035165, BGIOSGA011365, BGIOSGA000362, BGIOSGA020327, BGIOSGA029050, BGIOSGA016769, BGIOSGA000933, BGIOSGA014113, BGIOSGA034606, BGIOSGA006856, BGIOSGA010225, BGIOSGA014097, BGIOSGA014757, BGIOSGA032378,
BGIOSGA012037, BGIOSGA007888, BGIOSGA012888, BGIOSGA000060, BGIOSGA032030, BGIOSGA010700, BGIOSGA037801, BGIOSGA021532, BGIOSGA017614, BGIOSGA018260, BGIOSGA016249, BGIOSGA038437, BGIOSGA027591, BGIOSGA027568, BGIOSGA034396, BGIOSGA014093, BGIOSGA002202, BGIOSGA035664, BGIOSGA028358, BGIOSGA008406, BGIOSGA004203, BGIOSGA016263, BGIOSGA012354, BGIOSGA032085, BGIOSGA009462,
BGIOSGA001923, BGIOSGA038226, BGIOSGA023667, BGIOSGA034784, BGIOSGA023833, BGIOSGA022927, BGIOSGA032461, BGIOSGA040212, BGIOSGA026850, BGIOSGA037247, BGIOSGA000052, BGIOSGA033826, BGIOSGA018190, BGIOSGA023477, BGIOSGA022501, BGIOSGA002361, BGIOSGA000101, BGIOSGA025998, BGIOSGA000371, BGIOSGA015291, BGIOSGA024034, BGIOSGA000456, BGIOSGA001855, BGIOSGA024728, BGIOSGA006922,
BGIOSGA008659, BGIOSGA017484, BGIOSGA005070, BGIOSGA000166, BGIOSGA030605, BGIOSGA009628, BGIOSGA009363, BGIOSGA035979, BGIOSGA011976, BGIOSGA034986, BGIOSGA033750, BGIOSGA008758, BGIOSGA026038, BGIOSGA005657, BGIOSGA009421, BGIOSGA031142, BGIOSGA014714, BGIOSGA032517, BGIOSGA014272, BGIOSGA027678, BGIOSGA031963, BGIOSGA027278, BGIOSGA012986, BGIOSGA038185, BGIOSGA012249,
BGIOSGA007604, BGIOSGA019046, BGIOSGA034528, BGIOSGA028543, BGIOSGA037420, BGIOSGA025409, BGIOSGA030506, BGIOSGA028075, BGIOSGA030139, BGIOSGA005694, BGIOSGA031617, BGIOSGA010234, BGIOSGA032790, BGIOSGA026072, BGIOSGA025082, BGIOSGA029302, BGIOSGA001692, BGIOSGA028467, BGIOSGA007719, BGIOSGA019824, BGIOSGA028788, BGIOSGA030240, BGIOSGA028001, BGIOSGA018677, BGIOSGA021784,
BGIOSGA028700, BGIOSGA013046, BGIOSGA020356, BGIOSGA023234, BGIOSGA023471, BGIOSGA025689, BGIOSGA023379, BGIOSGA004231, BGIOSGA012145, BGIOSGA018464, BGIOSGA033251, BGIOSGA002588, BGIOSGA029658, BGIOSGA009909, BGIOSGA007835, BGIOSGA005789, BGIOSGA029107, BGIOSGA015113, BGIOSGA023584, BGIOSGA025975, BGIOSGA006389, BGIOSGA023867, BGIOSGA014045, BGIOSGA001964, BGIOSGA025935,
BGIOSGA024372, BGIOSGA020316, BGIOSGA038646, BGIOSGA023135, BGIOSGA016536, BGIOSGA003063, BGIOSGA019628, BGIOSGA022382, BGIOSGA027273, BGIOSGA002967, BGIOSGA015750, BGIOSGA011611, BGIOSGA037815, BGIOSGA033075, BGIOSGA034498, BGIOSGA002879, BGIOSGA015047, BGIOSGA029906, BGIOSGA035962, BGIOSGA031898, BGIOSGA027126, BGIOSGA006130, BGIOSGA008091, BGIOSGA003514, BGIOSGA030416,
BGIOSGA033587, BGIOSGA020854, BGIOSGA035003, BGIOSGA034266, BGIOSGA001845, BGIOSGA004945, BGIOSGA017473, BGIOSGA019977, BGIOSGA015903, BGIOSGA014035, BGIOSGA031010, BGIOSGA011720, BGIOSGA006175, BGIOSGA014482, BGIOSGA007150, BGIOSGA024798, BGIOSGA017069, BGIOSGA003117, BGIOSGA014135, BGIOSGA028725, BGIOSGA024435, BGIOSGA001503, BGIOSGA013660, BGIOSGA024642, BGIOSGA024087,
BGIOSGA034916, BGIOSGA019359, BGIOSGA036533, BGIOSGA024697, BGIOSGA006384, BGIOSGA038895, BGIOSGA012666, BGIOSGA021040, BGIOSGA028550, BGIOSGA011264, BGIOSGA017791, BGIOSGA019451, BGIOSGA005852, BGIOSGA003018, BGIOSGA004982, BGIOSGA023883, BGIOSGA032084, BGIOSGA013712, BGIOSGA030335, BGIOSGA034570, BGIOSGA020801, BGIOSGA026847, BGIOSGA035808, BGIOSGA034375, BGIOSGA015987,
BGIOSGA007319, BGIOSGA017995, BGIOSGA004930, BGIOSGA006221, BGIOSGA021099, BGIOSGA026673, BGIOSGA008120, BGIOSGA035573, BGIOSGA027595, BGIOSGA013365, BGIOSGA001849, BGIOSGA000513, BGIOSGA030940, BGIOSGA010534, BGIOSGA009720, BGIOSGA027012, BGIOSGA010214, BGIOSGA013814, BGIOSGA029524, BGIOSGA033094, BGIOSGA005879, BGIOSGA003283, BGIOSGA009776, BGIOSGA037743, BGIOSGA028098,
BGIOSGA000025, BGIOSGA021958, BGIOSGA030867, BGIOSGA031600, BGIOSGA027727, BGIOSGA020702, BGIOSGA008751, BGIOSGA012281, BGIOSGA025830, BGIOSGA027266, BGIOSGA022548, BGIOSGA037118, BGIOSGA025322, BGIOSGA009865, BGIOSGA012158, BGIOSGA026602, BGIOSGA031383, BGIOSGA005030, BGIOSGA009045, BGIOSGA010596, BGIOSGA037514, BGIOSGA017272, BGIOSGA030864, BGIOSGA021437, BGIOSGA025457,
BGIOSGA015130, BGIOSGA010275, BGIOSGA006630, BGIOSGA037215, BGIOSGA006456, BGIOSGA022649, BGIOSGA033270, BGIOSGA022261, BGIOSGA026718, BGIOSGA017736, BGIOSGA038797, BGIOSGA018218, BGIOSGA022310, BGIOSGA026664, BGIOSGA020646, BGIOSGA026074, BGIOSGA017570, BGIOSGA021651, BGIOSGA029259, BGIOSGA023553, BGIOSGA033962, BGIOSGA018649, BGIOSGA024272, BGIOSGA018906, BGIOSGA034384,
BGIOSGA025636, BGIOSGA025422, BGIOSGA013119, BGIOSGA026182, BGIOSGA011702, BGIOSGA006929, BGIOSGA028559, BGIOSGA011414, BGIOSGA022251, BGIOSGA035952, BGIOSGA001716, BGIOSGA023476, BGIOSGA026019, BGIOSGA016796, BGIOSGA010273, BGIOSGA028027, BGIOSGA014518, BGIOSGA012737, BGIOSGA011099, BGIOSGA018029, BGIOSGA026254, BGIOSGA040442, BGIOSGA037008, BGIOSGA016481, BGIOSGA023430,
BGIOSGA005226, BGIOSGA010966, BGIOSGA029869, BGIOSGA029720, BGIOSGA013112, BGIOSGA024648, BGIOSGA028104, BGIOSGA031888, BGIOSGA020358, BGIOSGA024500, BGIOSGA023537, BGIOSGA037735, BGIOSGA007170, BGIOSGA025464, BGIOSGA019363, BGIOSGA023204, BGIOSGA006238, BGIOSGA007151, BGIOSGA016245, BGIOSGA012081, BGIOSGA024120, BGIOSGA029577, BGIOSGA012781, BGIOSGA021918, BGIOSGA015087,
BGIOSGA022196, BGIOSGA015749, BGIOSGA024972, BGIOSGA033916, BGIOSGA034470, BGIOSGA017687, BGIOSGA022778, BGIOSGA019333, BGIOSGA001804, BGIOSGA031837, BGIOSGA037847, BGIOSGA035819, BGIOSGA013798, BGIOSGA017957, BGIOSGA026163, BGIOSGA036878, BGIOSGA025298, BGIOSGA007650, BGIOSGA007253, BGIOSGA034737, BGIOSGA024254, BGIOSGA005056, BGIOSGA003067, BGIOSGA006301, BGIOSGA022218,
BGIOSGA012061, BGIOSGA027488, BGIOSGA007414, BGIOSGA007002, BGIOSGA021877, BGIOSGA030430, BGIOSGA022958, BGIOSGA002495, BGIOSGA036526, BGIOSGA014165, BGIOSGA028299, BGIOSGA040279, BGIOSGA012783, BGIOSGA018631, BGIOSGA033417, BGIOSGA006237, BGIOSGA014838, BGIOSGA032885, BGIOSGA024003, BGIOSGA038262, BGIOSGA008210, BGIOSGA005947, BGIOSGA027954, BGIOSGA027898, BGIOSGA025357,
BGIOSGA039778, BGIOSGA031910, BGIOSGA007215, BGIOSGA027963, BGIOSGA010374, BGIOSGA016424, BGIOSGA014563, BGIOSGA020728, BGIOSGA033031, BGIOSGA000575, BGIOSGA007655, BGIOSGA024492, BGIOSGA034227, BGIOSGA003726, BGIOSGA017395, BGIOSGA003024, BGIOSGA037568, BGIOSGA000423, BGIOSGA011979, BGIOSGA019419, BGIOSGA036047, BGIOSGA000478, BGIOSGA009655, BGIOSGA035611, BGIOSGA020772
